L-proline degradation into L-glutamate in Paractinoplanes brasiliensis

Class: Amino-acid degradation. Proteins placed by automatic annotation (unreviewed entries).

Sub-pathway: L-glutamate from L-proline
Step 1 of 2: proline dehydrogenase (EC 1.5.5.2). Genes: C8E87_3767 (A0A4R6JTQ9)
  L-proline + a quinone = (S)-1-pyrroline-5-carboxylate + a quinol + H(+) [RHEA:23784]
